Coenzyme A biosynthesis in Thiopseudomonas denitrificans

Class: Cofactor biosynthesis. Proteins placed by automatic annotation (unreviewed entries).

Sub-pathway: CoA from (R)-pantothenate
Step 1 of 5: pantothenate kinase (EC 2.7.1.33). Genes: coaX (DFQ45_113100, A0A4R6TWH8)
  (R)-pantothenate + ATP = (R)-4'-phosphopantothenate + ADP + H(+) [RHEA:16373]
Step 3 of 5: phosphopantothenoylcysteine decarboxylase (EC 4.1.1.36); phosphopantothenate--cysteine ligase (CTP) (EC 6.3.2.5). Genes: coaBC (DFQ45_10922, A0A4R6TXF4)
  N-[(R)-4-phosphopantothenoyl]-L-cysteine + H(+) = (R)-4'-phosphopantetheine + CO2 [RHEA:16793]
  (R)-4'-phosphopantothenate + L-cysteine + CTP = N-[(R)-4-phosphopantothenoyl]-L-cysteine + CMP + diphosphate + H(+) [RHEA:19397]
Step 4 of 5: pantetheine-phosphate adenylyltransferase (EC 2.7.7.3). Genes: coaD (DFQ45_10825, A0A4R6TZ44)
  (R)-4'-phosphopantetheine + ATP + H(+) = 3'-dephospho-CoA + diphosphate [RHEA:19801]
Step 5 of 5: dephospho-CoA kinase (EC 2.7.1.24). Genes: coaE (DFQ45_11564, A0A4R6TR89)
  3'-dephospho-CoA + ATP = ADP + CoA + H(+) [RHEA:18245]
